# Lipid metabolism > sphingolipid metabolism > sphingolipid transport

Organism: Oryza sativa Japonica Group
Source: MapMan bin assignment (MapMan store resource 541)

Lipid metabolism > sphingolipid metabolism > sphingolipid transport > sphingosine transfer protein (ACD11) (3):
LOC4333879, LOC4334340, LOC4346286

Lipid metabolism > sphingolipid metabolism > sphingolipid transport > glycolipid transfer protein (GLTP) (3):
LOC4335920 LOC4344466 LOC107276243

Identifier: 5.4.4
Parent bin: Lipid metabolism > sphingolipid metabolism
Child terms with annotated genes: Lipid metabolism > sphingolipid metabolism > sphingolipid transport > sphingosine transfer protein (ACD11) (3); Lipid metabolism > sphingolipid metabolism > sphingolipid transport > glycolipid transfer protein (GLTP) (3)
